One subsystem of Gut microbiome atlas model msp_1799, a genome-scale metabolic model of unclassified Veillonella (metagenomic species pangenome msp_1799): 57 reactions.
The model file names no subsystems; reactions are grouped by the subsystem or pathway that their identifiers have in BiGG, VMH, KEGG or MetaCyc, so a group may be only a fragment of its pathway.

- H2O + ATP → ADP + Phosphate + H+ in the cytosol. ATP phosphohydrolase (protein-secreting) (EC 3.6.1.3, 3.6.1.5, 3.6.1.8, 3.6.1.15, 3.6.3.1, 3.6.3.2, 3.6.3.3, 3.6.3.4, 3.6.3.5, 3.6.3.6, 3.6.3.7, 3.6.3.8, 3.6.3.9, 3.6.3.10, 3.6.3.11, 3.6.3.12, 3.6.3.14, 3.6.3.15, 3.6.3.16, 3.6.3.17, 3.6.3.18, 3.6.3.19, 3.6.3.20, 3.6.3.21, 3.6.3.22, 3.6.3.23, 3.6.3.24, 3.6.3.25, 3.6.3.26, 3.6.3.27, 3.6.3.28, 3.6.3.29, 3.6.3.30, 3.6.3.31, 3.6.3.32, 3.6.3.33, 3.6.3.34, 3.6.3.35, 3.6.3.36, 3.6.3.37, 3.6.3.38, 3.6.3.39, 3.6.3.40, 3.6.3.41, 3.6.3.42, 3.6.3.43, 3.6.3.44, 3.6.3.46, 3.6.3.47, 3.6.3.48, 3.6.3.49, 3.6.3.50, 3.6.3.51, 3.6.3.52, 3.6.3.53, 3.6.4.1, 3.6.4.2, 3.6.4.3, 3.6.4.4, 3.6.4.5, 3.6.4.6, 3.6.4.7, 3.6.4.8, 3.6.4.9, 3.6.4.10, 3.6.4.11, 3.6.1.-), no gene assigned.
- ATP → PPi + cAMP in the cytosol. ATP pyrophosphate-lyase (cyclizing) (EC 4.6.1.1), no gene assigned.
- ATP + AMP ⇌ 2 ADP in the cytosol. ATP:AMP phosphotransferase (EC 2.7.4.3), no gene assigned.
- H2O + AMP ⇌ ribose-5-phosphate + Adenine in the cytosol. AMP phosphoribohydrolase (EC 3.2.2.4), no gene assigned.
- PRPP + Adenine → PPi + AMP in the cytosol. AMP:pyrophosphate phosphoribosyltransferase (EC 2.4.2.7, 2.4.2.8), no gene assigned.
- Phosphate + H+ + Deoxyadenosine ⇌ Adenine + deoxyribose-1-phosphate in the cytosol. Deoxyadenosine:orthophosphate ribosyltransferase (EC 2.4.2.1, 2.4.2.4), no gene assigned.
- Phosphate + H+ + Deoxyguanosine ⇌ Guanine + deoxyribose-1-phosphate in the cytosol. Deoxyguanosine:orthophosphate ribosyltransferase (EC 2.4.2.1, 2.4.2.4), no gene assigned.
- PRPP + Guanine → PPi + GMP in the cytosol. GMP:pyrophosphate phosphoribosyltransferase (EC 2.4.2.7, 2.4.2.8, 2.4.2.22), no gene assigned.
- ATP + GMP ⇌ ADP + GDP in the cytosol. ATP:(d)GMP phosphotransferase (EC 2.7.4.8), no gene assigned.
- NADPH + 2 H+ + GMP → NADP + NH3 + IMP in the cytosol. NADH:guanosine-5'-phosphate oxidoreductase(deaminating) (EC 1.6.6.8, 1.7.1.7), no gene assigned.
- H2O + IMP → Phosphate + H+ + Inosine in the cytosol. Inosine 5'-monophosphate phosphohydrolase (EC 3.1.3.5, 3.1.3.5), no gene assigned.
- H2O + IMP ⇌ FAICAR in the cytosol. IMP 1,2-hydrolase (decyclizing) (EC 3.5.4.10), no gene assigned.
- H2O + NAD + IMP ⇌ NADH + H+ + XMP in the cytosol. IMP:NAD+ oxidoreductase (EC 1.1.1.205), no gene assigned.
- ATP + NH3 + XMP ⇌ PPi + AMP + H+ + GMP in the cytosol. Xanthosine-5'-phosphate:ammonia ligase (AMP-forming) (EC 6.3.4.1, 6.3.5.2), no gene assigned.
- H2O + GMP → Phosphate + H+ + Guanosine in the cytosol. Guanosine 5'-monophosphate phosphohydrolase (EC 3.1.3.5, 3.1.3.5), no gene assigned.
- Phosphate + H+ + Guanosine ⇌ Guanine + Ribose 1-phosphate in the cytosol. guanosine:orthophosphate ribosyltransferase (EC 2.4.2.1, 2.4.2.15), no gene assigned.
- H2O + ATP + L-Glutamine + XMP → PPi + AMP + L-Glutamate + H+ + GMP in the cytosol. Xanthosine-5'-phosphate:L-glutamine amido-ligase (AMP-forming) (EC 6.3.5.2), no gene assigned.
- H2O + XMP → Phosphate + H+ + Xanthosine in the cytosol. Xanthosine 5'-phosphate phosphohydrolase (EC 3.1.3.5, 3.1.3.5), no gene assigned.
- GTP + L-Aspartate + IMP ⇌ Phosphate + GDP + 2 H+ + Adenylosuccinate in the cytosol. IMP:L-aspartate ligase (GDP-forming) (EC 6.3.4.4), no gene assigned.
- Adenylosuccinate ⇌ AMP + Fumarate in the cytosol. N6-(1,2-Dicarboxyethyl)AMP AMP-lyase (EC 4.3.2.2), no gene assigned.
- SAICAR ⇌ Fumarate + AICAR in the cytosol. 1-(5'-Phosphoribosyl)-5-amino-4-(N-succinocarboxamide)-imidazole (EC 4.3.2.2), no gene assigned.
- 10-Formyltetrahydrofolate + AICAR → Tetrahydrofolate + FAICAR in the cytosol. 10-Formyltetrahydrofolate:5'-phosphoribosyl-5-amino-4- (EC 2.1.2.3), no gene assigned.
- H2O + AMP → Phosphate + H+ + Adenosine in the cytosol. Adenosine 5'-monophosphate phosphohydrolase (EC 3.1.3.5, 3.1.3.5), no gene assigned.
- H2O + GTP → PPi + GMP in the cytosol. Guanosine 5'-triphosphate pyrophosphohydrolase (EC 3.6.1.8, 3.6.1.19), no gene assigned.
- ATP + GTP → AMP + Guanosine 5'-triphosphate,3'-diphosphate in the cytosol. ATP:GTP 3'-pyrophosphotransferase (EC 2.7.6.5), no gene assigned.
- H2O + Guanosine 5'-triphosphate,3'-diphosphate → Phosphate + H+ + Guanosine 3',5'-bis(diphosphate) in the cytosol. Guanosine 3'-diphosphate 5'-triphosphate 5'-phosphohydrolase (EC 3.6.1.11, 3.6.1.40), no gene assigned.
- GDP + Phosphoenolpyruvate → Pyruvate + GTP in the cytosol. GTP:pyruvate O2-phosphotransferase (EC 2.7.1.40), no gene assigned.
- GTP → PPi + cGMP in the cytosol. GTP pyrophosphate-lyase (cyclizing) (EC 4.6.1.1, 4.6.1.2), no gene assigned.
- H2O + ITP → PPi + IMP in the cytosol. Inosine 5'-triphosphate pyrophosphohydrolase (EC 3.6.1.8, 3.6.1.19), no gene assigned.
- H2O + ADPribose → AMP + ribose-5-phosphate in the cytosol. ADPribose ribophosphohydrolase (EC 3.6.1.13), no gene assigned.
- H2O + L-Glutamine + PRPP → PPi + L-Glutamate + 5-Phosphoribosylamine in the cytosol. 5-Phosphoribosylamine:pyrophosphate phosphoribosyltransferase (EC 2.4.2.14), no gene assigned.
- ATP + Glycine + 5-Phosphoribosylamine → ADP + Phosphate + H+ + GAR in the cytosol. 5-Phospho-D-ribosylamine:glycine ligase (ADP-forming) (EC 6.3.4.13), no gene assigned.
- 10-Formyltetrahydrofolate + GAR → H+ + Tetrahydrofolate + N-Formyl-GAR in the cytosol. 10-Formyltetrahydrofolate:5'-phosphoribosylglycinamide (EC 2.1.2.2), no gene assigned.
- H2O + ATP + L-Glutamine + N-Formyl-GAR → ADP + Phosphate + L-Glutamate + H+ + 5'-Phosphoribosylformylglycinamidine in the cytosol. 5'-Phosphoribosylformylglycinamide:L-glutamine amido-ligase (EC 6.3.5.3), no gene assigned.
- ATP + 5'-Phosphoribosylformylglycinamidine ⇌ ADP + Phosphate + H+ + AIR in the cytosol. 2-(Formamido)-N1-(5-phosphoribosyl)acetamidine cyclo-ligase (EC 6.3.3.1), no gene assigned.
- PRPP + HYXN → PPi + IMP in the cytosol. IMP:pyrophosphate phosphoribosyltransferase (EC 2.4.2.8), no gene assigned.
- H2O + NAD + HYXN ⇌ NADH + H+ + XAN in the cytosol. Xanthine:NAD+ oxidoreductase (EC 1.17.1.4, 1.1.1.204), no gene assigned.
- H2O + NAD + XAN → NADH + H+ + Urate in the cytosol. xanthine:NAD+ oxidoreductase (EC 1.17.1.4, 1.1.1.204), no gene assigned.
- PRPP + XAN → PPi + XMP in the cytosol. XMP:pyrophosphate phosphoribosyltransferase (EC 2.4.2.22, 2.4.2.8), no gene assigned.
- H2O + XTP → PPi + XMP in the cytosol. XTP pyrophosphohydrolase (EC 3.6.1.19), no gene assigned.
- H2O + dITP → PPi + dIMP in the cytosol. 2'-Deoxyinosine-5'-triphosphate pyrophosphohydrolase (EC 3.6.1.19), no gene assigned.
- H2O + 2',3'-Cyclic AMP → 3'-AMP in the cytosol. 2',3'-Cyclic AMP 3'-nucleotidohydrolase (EC 3.1.4.16), no gene assigned.
- H2O + 3'-AMP → Phosphate + H+ + Adenosine in the cytosol. 3'-Adenosine monophosphate phosphohydrolase (EC 3.1.3.6), no gene assigned.
- PRPP + 5-Amino-4-imidazolecarboxyamide → PPi + AICAR in the cytosol. 1-(5'-Phosphoribosyl)-5-amino-4-imidazolecarboxamide:pyrophosphate (EC 2.4.2.7), no gene assigned.
- ATP + L-Aspartate + 5'-Phosphoribosyl-4-carboxy-5-aminoimidazole → ADP + Phosphate + 2 H+ + SAICAR in the cytosol. 1-(5-Phosphoribosyl)-5-amino-4-carboxyimidazole:L-aspartate ligase (EC 6.3.2.6), no gene assigned.
- H2O + 2',3'-Cyclic GMP → Gp in the cytosol. 2',3'-Cyclic GMP 3'-nucleotidohydrolase (EC 3.1.4.16), no gene assigned.
- H2O + Gp → Phosphate + H+ + Guanosine in the cytosol. Guanosine 3'-phosphate phosphohydrolase (EC 3.1.3.6), no gene assigned.
- 5'-Phosphoribosyl-4-carboxy-5-aminoimidazole → H+ + 5-phosphoribosyl-5-carboxyaminoimidazole in the cytosol. 5-carboxyamino-1-(5-phospho-D-ribosyl)imidazole carboxymutase (EC 5.4.99.18), no gene assigned.
- GDP + trdrd → H2O + dGDP + trdox in the cytosol. Ribonucleotide reductase: GDP (EC 1.17.4.1), no gene assigned.
- Phosphoenolpyruvate + dGDP → Pyruvate + dGTP in the cytosol. dATP:pyruvate O2-phosphotransferase (EC 2.7.1.40), no gene assigned.
- H2O + dGTP → PPi + dGMP in the cytosol. 2'-Deoxyguanosine 5'-triphosphate pyrophosphohydrolase (EC 3.6.1.19), no gene assigned.
- H2O + dGMP → Phosphate + H+ + Deoxyguanosine in the cytosol. 2'-Deoxyguanosine 5'-monophosphate phosphohydrolase (EC 3.1.3.5, 3.1.3.5), no gene assigned.
- H+ + Deoxyguanosine + Triphosphate → H2O + dGTP in the cytosol. dGTP triphosphohydrolase (EC 3.1.5.1), no gene assigned.
- ATP + dGMP ⇌ ADP + dGDP in the cytosol. ATP:(d)GMP phosphotransferase (EC 2.7.4.12, 2.7.4.8), no gene assigned.
- GTP + trdrd → H2O + dGTP + trdox in the cytosol. Ribonucleotide reductase: GTP (EC 1.17.4.2), no gene assigned.
- NADH + H+ + Oxalurate → NAD + Ureidoglycolate in the cytosol. (S)-Ureidoglycolate:NAD+ oxidoreductase (EC 1.1.1.154), no gene assigned.
- NADP + Ureidoglycolate ⇌ NADPH + H+ + Oxalurate in the cytosol. (S)-Ureidoglycolate:NADP+ oxidoreductase (EC 1.1.1.154), no gene assigned.

Subsystem: Purine metabolism